DNA replication in Larus smithsonianus

Class: Genetic information processing. Proteins placed by automatic annotation (unreviewed entries).

Member: ribonucleoside-diphosphate reductase (EC 1.17.4.1). Genes: Rrm1 (LARSMI_R01964, A0A852GGL2)
  a 2'-deoxyribonucleoside 5'-diphosphate + [thioredoxin]-disulfide + H2O = a ribonucleoside 5'-diphosphate + [thioredoxin]-dithiol [RHEA:23252]
